Clusters of the STRING functional association network
Organism: Xanthomonas translucens pv. undulosa

Mixed, incl. Cytidylyltransferase family, and Antibiotic resistance: uppP, AKK66737.1, uppS, AKK68198.1, rseP
Nicotinate and nicotinamide metabolism, and RelA/SpoT: AKK66533.1, AKK66556.1, AKK66557.1, AKK66568.1, AKK66572.1, relA, AKK67040.1, nadD, AKK67947.1, AKK67956.1, AKK67957.1, pcm, surE, AKK67960.1, AKK68066.1, ppnK, AKK68079.1, AKK68088.1, AKK68450.1, AKK68470.1, AKK68534.1, AKK68535.1, AKK68539.1, nadE, pncB, AKK69196.1
Nicotinate and nicotinamide metabolism: AKK66556.1, AKK66557.1, nadD, AKK67947.1, AKK68066.1, ppnK, AKK68088.1, AKK68470.1, AKK68534.1, AKK68535.1, AKK68539.1, nadE, pncB, AKK69196.1
5-nucleotidase, and Nicotinate-nucleotide diphosphorylase (carboxylating) activity: nadD, AKK67947.1, AKK68066.1, AKK68088.1, AKK68470.1, pncB
NAD(P)+ transhydrogenase activity, and NAD+ kinase activity: ppnK, AKK68534.1, AKK68535.1, AKK68539.1, nadE
Mixed, incl. Ribonucleotide catabolic process, and Protein-L-isoaspartate(D-aspartate) O-methyltransferase: AKK67956.1, AKK67957.1, pcm, surE, AKK67960.1
Mixed, incl. Fatty acid biosynthesis, and Phosphopantetheine binding ACP domain: fabV, AKK66299.1, fabH, fabD, fabG, acpP, fabF, accD, AKK67636.1, AKK67637.1, AKK67849.1, accA, AKK68787.1, AKK68789.1, fabA, fabB, AKK69089.1, AKK69170.1, accC, AKK69266.1, AKK69379.1, AKK69380.1, AKK69381.1, AKK69382.1, fabG-2, AKK69384.1, AKK69385.1, AKK69386.1, AKK69387.1, AKK69388.1, AKK69390.1, AKK69391.1, AKK69392.1, AKK69393.1, AKK69394.1
Fatty acid biosynthesis: fabV, AKK66299.1, fabH, fabD, fabG, fabF, accD, AKK67849.1, accA, fabA, fabB, AKK69089.1, AKK69170.1, accC, AKK69266.1, AKK69379.1, fabG-2
Fatty acid biosynthesis: fabH, fabD, fabG, fabF, AKK69089.1, AKK69266.1, AKK69379.1, fabG-2
acetyl-CoA carboxylase activity: accD, AKK67849.1, accA, AKK69170.1, accC
Mixed, incl. Toxin biosynthetic process, and HotDog domain superfamily: AKK69380.1, AKK69381.1, AKK69382.1, AKK69384.1, AKK69385.1, AKK69386.1, AKK69387.1, AKK69388.1, AKK69391.1, AKK69392.1, AKK69393.1, AKK69394.1
HotDog domain superfamily, and Bacterial lipid A biosynthesis acyltransferase: AKK69384.1, AKK69385.1, AKK69386.1, AKK69387.1, AKK69388.1
Mixed, incl. Secondary metabolite biosynthetic process, and Cytochrome P450: AKK66314.1, fabR, AKK66471.1, AKK66472.1, AKK67108.1, AKK67735.1, AKK67736.1, AKK67739.1, AKK67745.1, AKK67746.1, AKK67747.1, AKK67748.1, AKK67749.1, AKK67915.1, AKK68042.1, AKK68429.1, AKK68430.1, AKK68432.1, AKK68433.1, AKK68434.1, AKK68435.1, AKK68436.1, AKK68437.1, coaE, AKK68625.1, AKK68626.1, AKK68728.1, AKK68730.1, AKK69190.1, AKK69364.1, AKK69422.1, AKK69507.1
Mixed, incl. Secondary metabolite biosynthetic process, and Cytochrome P450: AKK66314.1, AKK67735.1, AKK67736.1, AKK67739.1, AKK67745.1, AKK67746.1, AKK67747.1, AKK67748.1, AKK67749.1, AKK67915.1, AKK68042.1, AKK68429.1, AKK68430.1, AKK68432.1, AKK68433.1, AKK68434.1, AKK68435.1, AKK68436.1, AKK68437.1, coaE, AKK69190.1, AKK69422.1
Phosphopantetheine binding, and Lactone metabolic process: AKK66314.1, AKK67735.1, AKK67736.1, AKK67739.1, AKK67745.1, AKK67746.1, AKK67747.1, AKK67748.1, AKK67749.1, AKK68042.1
Phosphopantetheine binding: AKK66314.1, AKK67735.1, AKK67736.1, AKK67739.1, AKK67746.1
Cytochrome P450, and Short chain dehydrogenase: AKK68430.1, AKK68432.1, AKK68433.1, AKK68434.1, AKK68435.1, AKK68436.1, AKK68437.1
Fatty acid desaturase, and Regulation of lipid metabolic process: fabR, AKK66471.1, AKK66472.1, AKK67108.1, AKK69507.1
Oxidative phosphorylation, and Cytochrome c: AKK66182.1, ctaD, AKK66347.1, AKK66348.1, AKK66349.1, AKK66350.1, AKK66351.1, AKK66352.1, cyoE, AKK66761.1, cyoA, AKK66959.1, cyoC, cyoD, AKK67211.1, nuoA, nuoB, nuoC, nuoD, nuoE, AKK67237.1, nuoG, nuoH, nuoI, AKK67241.1, nuoK, nuoL, AKK67244.1, nuoN, AKK67292.1, AKK67457.1, selO, cydX, cydB, AKK67577.1, AKK67578.1, AKK67579.1, AKK67660.1, AKK67661.1, AKK67786.1, AKK68092.1, AKK68093.1, petA, AKK68723.1, AKK68809.1, AKK68825.1, AKK68826.1, AKK68827.1, AKK68935.1, AKK69118.1, AKK69226.1, AKK69227.1, AKK69228.1, AKK69229.1, AKK69230.1, AKK69231.1, AKK69232.1, AKK69363.1, cydB-2, AKK69396.1
Oxidative phosphorylation, and Cytochrome c: AKK66182.1, ctaD, AKK66347.1, AKK66348.1, AKK66349.1, AKK66350.1, AKK66351.1, AKK66352.1, cyoE, AKK66761.1, cyoA, AKK66959.1, cyoC, cyoD, AKK67211.1, nuoA, nuoB, nuoC, nuoD, nuoE, AKK67237.1, nuoG, nuoH, nuoI, AKK67241.1, nuoK, nuoL, AKK67244.1, nuoN, AKK67292.1, cydX, cydB, AKK67577.1, AKK67578.1, AKK67579.1, AKK67660.1, AKK67661.1, AKK67786.1, AKK68092.1, AKK68093.1, petA, AKK68723.1, AKK68809.1, AKK68935.1, AKK69118.1, AKK69226.1, AKK69227.1, AKK69228.1, AKK69229.1, AKK69230.1, AKK69231.1, AKK69232.1, AKK69363.1, cydB-2, AKK69396.1
Oxidative phosphorylation, and Antiporter activity: AKK66182.1, ctaD, AKK66348.1, AKK66761.1, cyoA, AKK66959.1, cyoC, cyoD, nuoA, nuoB, nuoC, nuoD, nuoE, AKK67237.1, nuoG, nuoH, nuoI, AKK67241.1, nuoK, nuoL, AKK67244.1, nuoN, AKK67292.1, cydX, cydB, AKK67577.1, AKK67578.1, AKK67579.1, AKK67786.1, AKK68092.1, AKK68093.1, petA, AKK68723.1, AKK68935.1, AKK69118.1, AKK69226.1, AKK69227.1, AKK69228.1, AKK69229.1, AKK69230.1, AKK69231.1, AKK69232.1, cydB-2, AKK69396.1
Oxidative phosphorylation, and Peptidase M16 inactive domain: AKK66182.1, ctaD, AKK66348.1, AKK66761.1, cyoA, AKK66959.1, cyoC, cyoD, nuoA, nuoB, nuoC, nuoD, nuoE, AKK67237.1, nuoG, nuoH, nuoI, AKK67241.1, nuoK, nuoL, AKK67244.1, nuoN, AKK67292.1, cydX, cydB, AKK67577.1, AKK67578.1, AKK67579.1, AKK67786.1, AKK68092.1, AKK68093.1, petA, AKK68723.1, AKK69118.1, AKK69226.1, cydB-2, AKK69396.1
Oxidoreduction-driven active transmembrane transporter activity, and Quinone: AKK66182.1, ctaD, AKK66348.1, cyoA, AKK66959.1, cyoC, cyoD, nuoA, nuoB, nuoC, nuoD, nuoE, AKK67237.1, nuoG, nuoH, nuoI, AKK67241.1, nuoK, nuoL, AKK67244.1, nuoN, AKK67292.1, AKK67786.1, AKK68092.1, AKK68093.1, petA, AKK68723.1, AKK69118.1, AKK69226.1
Quinone, and NADH:quinone oxidoreductase/Mrp antiporter, membrane subunit: AKK66182.1, nuoA, nuoB, nuoC, nuoD, nuoE, AKK67237.1, nuoG, nuoH, nuoI, AKK67241.1, nuoK, nuoL, AKK67244.1, nuoN, AKK67292.1, AKK69226.1
Quinone: nuoA, nuoB, nuoC, nuoD, nuoH, nuoI, AKK67241.1, nuoK, nuoL, AKK67244.1, nuoN
Translation protein SH3-like domain superfamily, and rRNA-binding: rplU, rpmA, rplS, rplI, rpsR
Cytochrome bo3 ubiquinol oxidase activity, and Ubiquinol-cytochrome-c reductase activity: ctaD, AKK66348.1, cyoA, AKK66959.1, cyoC, cyoD, AKK67786.1, AKK68092.1, AKK68093.1, petA, AKK68723.1
Cytochrome bo3 ubiquinol oxidase activity: ctaD, AKK66348.1, cyoA, AKK66959.1, cyoC, cyoD
Ubiquinol-cytochrome-c reductase activity, and Cytochrome c: AKK67786.1, AKK68092.1, AKK68093.1, petA, AKK68723.1
Aerobic electron transport chain: cydX, cydB, AKK67577.1, cydB-2, AKK69396.1
Cation:cation antiporter activity, and Proton-conducting membrane transporter: AKK69227.1, AKK69228.1, AKK69229.1, AKK69230.1, AKK69231.1, AKK69232.1
Mixed, incl. Cytochrome c, and Respiratory chain complex IV assembly: AKK66347.1, AKK66349.1, AKK66350.1, AKK66351.1, AKK66352.1, cyoE, AKK67211.1, AKK67660.1, AKK67661.1, AKK68809.1, AKK69363.1
Respiratory chain complex IV assembly, and UbiA prenyltransferase family: AKK66347.1, AKK66350.1, AKK66351.1, AKK66352.1, cyoE
Mixed, incl. Putative esterase, and GDSL-like Lipase/Acylhydrolase family: AKK66117.1, AKK66451.1, AKK66452.1, AKK66453.1, AKK66454.1, AKK67328.1, AKK68786.1
Mostly uncharacterized, incl. Class I MHC mediated antigen processing & presentation, and EF-hand domain pair: AKK66150.1, AKK66214.1, AKK66259.1, AKK66260.1, AKK66263.1, AKK66379.1, AKK66544.1, AKK66608.1, AKK66613.1, AKK66614.1, AKK66696.1, AKK66760.1, AKK67006.1, AKK67055.1, AKK67475.1, AKK67547.1, AKK67719.1, alaS, AKK67979.1, AKK68321.1, AKK68440.1, AKK68488.1, AKK68724.1, AKK68729.1, AKK69078.1, AKK69162.1, AKK69245.1, cobB, AKK69470.1
Mostly uncharacterized, incl. Deacetylase activity, and DHHA1 domain: AKK66150.1, AKK66214.1, AKK66259.1, AKK66260.1, AKK66263.1, AKK66544.1, AKK66608.1, AKK67055.1, AKK67475.1, AKK67719.1, alaS, AKK68321.1, AKK68440.1, AKK68488.1, AKK68724.1, AKK69162.1, AKK69245.1, cobB, AKK69470.1
Mixed, incl. Deacetylase activity, and DHHA1 domain: AKK66150.1, AKK66608.1, AKK67055.1, AKK67475.1, AKK67719.1, alaS, AKK68321.1, AKK68440.1, AKK68488.1, AKK68724.1, AKK69162.1, AKK69245.1, cobB
Mixed, incl. DHHA1 domain, and DnaJ molecular chaperone homology domain: AKK67055.1, AKK67475.1, alaS, AKK68440.1, AKK68488.1, AKK69245.1
Deacetylase activity, and Protein alkylation: AKK66608.1, AKK68321.1, AKK68724.1, AKK69162.1, cobB
Mixed, incl. Short chain dehydrogenase, and Calcineurin-like phosphoesterase superfamily domain: AKK66214.1, AKK66259.1, AKK66260.1, AKK66263.1, AKK66544.1, AKK69470.1
